Organism: Granulicatella balaenopterae. Proteins placed by automatic annotation (unreviewed entries).

Other members. Genes: efp (SAMN05421767_11131, A0A1H9K0J1)

Pathway: polypeptide chain elongation (protein biosynthesis) in Granulicatella balaenopterae.
